Pentose phosphate pathway in Blautia hydrogenotrophica DSM 10507

Class: Carbohydrate degradation. Proteins placed by automatic annotation (unreviewed entries).

Sub-pathway: D-glyceraldehyde 3-phosphate and beta-D-fructose 6-phosphate from D-ribose 5-phosphate and D-xylulose 5-phosphate (non-oxidative stage)
Step 2 of 3: transaldolase (EC 2.2.1.2). Genes: tal (RUMHYD_03579, C0CRR5)
  D-sedoheptulose 7-phosphate + D-glyceraldehyde 3-phosphate = D-erythrose 4-phosphate + beta-D-fructose 6-phosphate [RHEA:17053]

Sub-pathway: D-ribulose 5-phosphate from D-glucose 6-phosphate (oxidative stage)
Step 3 of 3: phosphogluconate dehydrogenase (NADP(+)-dependent, decarboxylating) (EC 1.1.1.44). Genes: RUMHYD_03410 (C0CR96)
  6-phospho-D-gluconate + NADP(+) = D-ribulose 5-phosphate + CO2 + NADPH [RHEA:10116]
